Pathway: Vancomycin resistance - Tissierella sp. MB52-C2
KEGG pathway tiz01502
Organism: Tissierella sp. MB52-C2 (Prokaryotes > Bacteria > other Bacillota > Tissierella)
The steps and any description are KEGG's general ones. This genome's genes are matched to them by orthology.
Class: Human Diseases > Drug resistance: antimicrobial

Interactions and regulation (reference wiring, genes placed by orthology)
- vanR induces expression of RBU61_11980 [vanX] and RBU61_18260 [vanY].

Genes
- vanR (RBU61_00875): VanR-ABDEGLN family response regulator transcription factor [K18349]
- RBU61_11980: M15 family metallopeptidase [K08641; EC 3.4.13.22]
- RBU61_03925: D-alanine--D-alanine ligase family protein [K01921; EC 6.3.2.4]
- RBU61_19215: D-alanine--D-alanine ligase family protein [K01921; EC 6.3.2.4]
- alr (RBU61_00120): alanine racemase [K01775; EC 5.1.1.1]
- alr (RBU61_12550): alanine racemase [K01775; EC 5.1.1.1]
- murF (RBU61_03920): UDP-N-acetylmuramoyl-tripeptide--D-alanyl-D-alanine ligase [K01929; EC 6.3.2.10]
- murF (RBU61_19210): UDP-N-acetylmuramoyl-tripeptide--D-alanyl-D-alanine ligase [K01929; EC 6.3.2.10]
- mraY (RBU61_10365): phospho-N-acetylmuramoyl-pentapeptide-transferase [K01000; EC 2.7.8.13]
- murG (RBU61_10350): undecaprenyldiphospho-muramoylpentapeptide beta-N-acetylglucosaminyltransferase [K02563; EC 2.4.1.227]
- RBU61_18260: M15 family metallopeptidase [K07260; EC 3.4.17.14]
